Central Metabolism in Sporocytophaga myxococcoides DSM 11118
Subsystem of EMBL GEMs Sporocytophaga myxococcoides DSM 11118, a genome-scale metabolic model of Sporocytophaga myxococcoides DSM 11118. It holds 3 reactions and 5 genes.
The model file names no subsystems; reactions are grouped by the subsystem or pathway that their identifiers have in BiGG, VMH, KEGG or MetaCyc, so a group may be only a fragment of its pathway.

1. Fumarate reductase / succinate dehydrogenase (irreversible) (periplasmic, membrane potential dissipating) (FRD2rpp)
   Menaquinone 8 [cytosol] + Succinate [cytosol] + 2 H+ [periplasm] → Fumarate [cytosol] + 2 H+ [cytosol] + Menaquinol 8 [cytosol]
   Genes: WP_028981640.1 and WP_037576547.1 and WP_037576551.1

2. Gamma-hydroxybutyrate dehydrogenase (NADPH) (GHBDHy), EC 1.1.1.-, 1.1.1.
   H+ + Nicotinamide adenine dinucleotide phosphate - reduced + Succinic semialdehyde ⇌ Gamma-hydroxybutyrate + Nicotinamide adenine dinucleotide phosphate  (cytosol)
   Genes: WP_028980153.1

3. Inositol 2-dehydrogenase (INS2D), EC 1.1.1.18
   Myo-Inositol + Nicotinamide adenine dinucleotide → H+ + Nicotinamide adenine dinucleotide - reduced + 2-Inosose  (cytosol)
   Genes: WP_028978849.1